MapMan bin: Chromatin organisation > post-translational histone modification > histone lysine methylation > JmjC group histone demethylase activities > histone demethylase (PKDM8)
Species: Petunia axillaris
Database: MapMan bin assignment (PLAZA 5.0)
Identifier: 12.3.3.8.5
Parent bin: Chromatin organisation > post-translational histone modification > histone lysine methylation > JmjC group histone demethylase activities

Genes assigned to this bin (4):
Peaxi162Scf00133g00724, Peaxi162Scf00045g00226, Peaxi162Scf00456g00038, Peaxi162Scf00516g00665
